Carbohydrate-active enzymes of one genome, by CAZy family (locus or protein name [GenBank protein]).
Glycoside Hydrolases (GH) in 49 proteins; GlycosylTransferases (GT) in 63 proteins; Carbohydrate Esterases (CE) in 2 proteins; Auxiliary Activitys (AA) in 6 proteins; Carbohydrate-Binding Modules (CBM) in 15 proteins

GH5 (5): H759_YJM453B00121 [AJQ03865.1]; H759_YJM453I00180 [AJR39024.1]; H759_YJM453O00355 (Spr1) [AJT77000.1]; H759_YJM453D00489 (Exg2) [AJU66488.1]; H759_YJM453L05129 (Exg1) [AJV77577.1]
GH13 (2): H759_YJM453B00365 (Mal32) [AJQ04101.1]; H759_YJM453O00005 (Ima2) [AJT76687.1]
GH13+GH133 (1): H759_YJM453P00454 (Gdb1) [AJW21019.1]
GH15 (1): H759_YJM453I00074 (Sga1) [AJR38928.1]
GH16 (3): H759_YJM453G00399 (Skn1) [AJR82174.1]; H759_YJM453G00451 (Crh1) [AJR82218.1]; H759_YJM453P00427 (Kre6) [AJW20994.1]
GH17 (4): H759_YJM453G00540 (Scw4) [AJR82300.1]; H759_YJM453G00232 (Scw11) [AJR82024.1]; H759_YJM453G00543 (Bgl2) [AJR82303.1]; H759_YJM453M00464 (Scw10) [AJS67408.1]
GH18+CBM19 (1): H759_YJM453L05116 (Cts1) [AJV77564.1]
GH28 (1): H759_YJM453J00365 (Pgu1) [AJR63578.1]
GH31 (1): H759_YJM453B00293 (Rot2) [AJQ04032.1]
GH32 (1): H759_YJM453I00007 (Suc2) [AJR38865.1]
GH37 (1): H759_YJM453D00236 (Nth1) [AJU66252.1]
GH38 (1): H759_YJM453G00107 (Ams1) [AJR81913.1]
GH47 (3): H759_YJM453J00344 (Mns1) [AJR63558.1]; H759_YJM453H00266 (Mnl1) [AJU29069.1]; H759_YJM453L00119 (Mnl2) [AJV77372.1]
GH63 (1): H759_YJM453G00233 (Cwh41) [AJR82025.1]
GH65 (1): H759_YJM453P00303 (Ath1) [AJW20883.1]
GH72 (2): H759_YJM453M00367 (Gas3) [AJS67316.1]; H759_YJM453O00029 (Gas4) [AJT76709.1]
GH72+CBM43 (2): H759_YJM453M00466 (Gas1) [AJS67410.1]; H759_YJM453L05174 (Gas2) [AJV77612.1]
GH76 (2): H759_YJM453K00177 (Dcw1) [AJS33730.1]; H759_YJM453M00391 (Dfg5) [AJS67340.1]
GH81 (2): H759_YJM453N00394 (Dse4) [AJT06302.1]; H759_YJM453L00199 (Acf2) [AJV77447.1]
GH132 (5): H759_YJM453I00048 (Sim1) [AJR38905.1]; H759_YJM453J00097 (Nca3) [AJR63341.1]; H759_YJM453K00267 (Uth1) [AJS33812.1]; H759_YJM453N00255 (Sun4) [AJT06179.1]; H759_YJM453M00399 [AJS67347.1]
GHnc (5): H759_YJM453B00144 (Ecm33) [AJQ03887.1]; H759_YJM453C00024 (Sps22) [AJQ35382.1]; H759_YJM453M00347 [AJS67297.1]; H759_YJM453D00289 (Pst1) [AJU66299.1]; H759_YJM453D00705 (Sps2) [AJU66689.1]
GT1 (3): H759_YJM453B00137 (Alg14) [AJQ03880.1]; H759_YJM453G00213 (Alg13) [AJR82008.1]; H759_YJM453L05025 (Atg26) [AJV77479.1]
GT2 (4): H759_YJM453B00102 (Chs2) [AJQ03848.1]; H759_YJM453N00132 (Chs1) [AJT06059.1]; H759_YJM453P00453 (Dpm1) [AJW21018.1]; H759_YJM453P00053 (Alg5) [AJW20643.1]
GT3 (2): H759_YJM453F00081 (Gsy1) [AJU36549.1]; H759_YJM453L05089 (Gsy2) [AJV77538.1]
GT4 (3): H759_YJM453G00195 (Alg2) [AJR81993.1]; H759_YJM453N00272 (Alg11) [AJT06194.1]; H759_YJM453P00105 (Spt14) [AJW20693.1]
GT8 (2): H759_YJM453J00076 (Glg2) [AJR63320.1]; H759_YJM453O00481 (Gnt1) [AJT77119.1]
GT15 (9): H759_YJM453B00271 (Ktr3) [AJQ04012.1]; H759_YJM453B00263 (Ktr4) [AJQ04004.1]; H759_YJM453I00089 (Ktr7) [AJR38941.1]; H759_YJM453J00074 (Yur1) [AJR63318.1]; H759_YJM453K00285 (Ktr2) [AJS33829.1]; H759_YJM453N00295 (Ktr5) [AJT06213.1]; H759_YJM453O00266 (Ktr1) [AJT76919.1]; H759_YJM453D00668 (Kre2) [AJU66654.1]; H759_YJM453P00226 (Ktr6) [AJW20809.1]
GT20 (4): H759_YJM453B00191 (Tps1) [AJQ03932.1]; H759_YJM453M00417 (Tps3) [AJS67363.1]; H759_YJM453M00034 (Tsl1) [AJS67017.1]; H759_YJM453D00310 (Tps2) [AJU66318.1]
GT22 (4): H759_YJM453G00119 (Gpi10) [AJR81925.1]; H759_YJM453N00354 (Alg12) [AJT06266.1]; H759_YJM453N00109 (Alg9) [AJT06036.1]; H759_YJM453O00313 (Smp3) [AJT76961.1]
GT24 (1): H759_YJM453O00494 (Kre5) [AJT77132.1]
GT32 (4): H759_YJM453B00225 (Csh1) [AJQ03966.1]; H759_YJM453J00290 (Hoc1) [AJR63509.1]; H759_YJM453G00222 (Och1) [AJR82015.1]; H759_YJM453P00222 (Sur1) [AJW20806.1]
GT33 (1): H759_YJM453B00177 (Alg1) [AJQ03918.1]
GT34 (2): H759_YJM453J00033 (Mnn11) [AJR63280.1]; H759_YJM453D00473 (Mnn10) [AJU66472.1]
GT35 (1): H759_YJM453P00430 (Gph1) [AJW20996.1]
GT39 (6): H759_YJM453A00039 (Pmt2) [AJO93171.1]; H759_YJM453J00357 (Pmt4) [AJR63571.1]; H759_YJM453G00461 (Pmt6) [AJR82226.1]; H759_YJM453O00482 (Pmt3) [AJT77120.1]; H759_YJM453D00146 (Pmt5) [AJU66169.1]; H759_YJM453D00145 (Pmt1) [AJU66168.1]
GT48 (3): H759_YJM453G00292 (Gsc2) [AJR82080.1]; H759_YJM453M00465 (Fks3) [AJS67409.1]; H759_YJM453L05173 (Fks1) [AJV77611.1]
GT50 (1): H759_YJM453J00233 (Gpi14) [AJR63459.1]
GT57 (2): H759_YJM453O00234 (Alg8) [AJT76890.1]; H759_YJM453O00167 (Alg6) [AJT76831.1]
GT58 (1): H759_YJM453B00027 (Alg3) [AJQ03778.1]
GT59 (1): H759_YJM453G00491 (Die2) [AJR82252.1]
GT62 (3): H759_YJM453M00017 (Van1) [AJS67002.1]; H759_YJM453E00039 (Anp1) [AJV35791.1]; H759_YJM453P00229 (Mnn9) [AJW20812.1]
GT66 (1): H759_YJM453G00237 (Stt3) [AJR82029.1]
GT71 (5): H759_YJM453I00157 (Mnt3) [AJR39003.1]; H759_YJM453J00030 (Mnn5) [AJR63277.1]; H759_YJM453G00007 (Mnt2) [AJR81820.1]; H759_YJM453N00387 (Mnt4) [AJT06296.1]; H759_YJM453E00079 (Mnn1) [AJV35823.1]
CE4 (2): H759_YJM453L05137 (Cda1) [AJV77583.1]; H759_YJM453L05139 (Cda2) [AJV77585.1]
AA1 (3): H759_YJM453M00201 (Fet3) [AJS67163.1]; H759_YJM453F00019 (Fet5) [AJU36497.1]; H759_YJM453D00690 (Gmc1) [AJU66676.1]
AA6 (3): H759_YJM453B00116 (Rfs1) [AJQ03861.1]; H759_YJM453C00069 (Ycp4) [AJQ35424.1]; H759_YJM453D00265 (Pst2) [AJU66278.1]
CBM18+GH16 (2): H759_YJM453E00035 (Utr2) [AJV35787.1]; H759_YJM453L05047 (Crr1) [AJV77501.1]
CBM21 (4): H759_YJM453I00126 (Pig2) [AJR38975.1]; H759_YJM453O00342 (Gac1) [AJT76989.1]; H759_YJM453E00143 (Gip2) [AJV35883.1]; H759_YJM453L05105 (Pig1) [AJV77553.1]
CBM48 (5): H759_YJM453G00054 (Sip2) [AJR81865.1]; H759_YJM453N00149 (Mdg1) [AJT06076.1]; H759_YJM453H00206 (Crp1) [AJU29012.1]; H759_YJM453E00111 (Gal83) [AJV35852.1]; H759_YJM453P00094 (Uip4) [AJW20683.1]
CBM48+GH13 (1): H759_YJM453E00068 (Glc3) [AJV35814.1]

Together, these records describe Saccharomyces cerevisiae YJM453.